Organism: Paenibacillus beijingensis. Proteins placed by automatic annotation (unreviewed entries).

Sub-pathway: L-threonine from L-aspartate
Step 1 of 5: aspartate kinase (EC 2.7.2.4). Genes: VN24_21145 (A0A0D5NNA4), VN24_25325 (A0A0D5NPT7)
  L-aspartate + ATP = 4-phospho-L-aspartate + ADP [RHEA:23776]
Step 2 of 5: aspartate-semialdehyde dehydrogenase (EC 1.2.1.11). Genes: asd (VN24_21140, A0A0D5NMU8)
  L-aspartate 4-semialdehyde + phosphate + NADP(+) = 4-phospho-L-aspartate + NADPH + H(+) [RHEA:24284]
Step 3 of 5: homoserine dehydrogenase (EC 1.1.1.3). Genes: VN24_07055 (A0A0D5NG61), VN24_17805 (A0A0D5NLN9)
  L-homoserine + NADP(+) = L-aspartate 4-semialdehyde + NADPH + H(+) [RHEA:15761]
Step 4 of 5: homoserine kinase (EC 2.7.1.39). Genes: thrB (VN24_17810, A0A0D5NLC5)
  L-homoserine + ATP = O-phospho-L-homoserine + ADP + H(+) [RHEA:13985]

Pathway: L-threonine biosynthesis (amino-acid biosynthesis) in Paenibacillus beijingensis.
